# Ribosome - Micavibrio aeruginosavorus ARL-13
KEGG pathway mai03010
Organism: Micavibrio aeruginosavorus ARL-13 (Prokaryotes > Bacteria > Bdellovibrionota > Micavibrio)
Projected from a reference pathway through KEGG orthologs, so not all of it need apply to this organism.
Class: Genetic Information Processing > Translation

[Genes]
* MICA_456: 16S ribosomal RNA [K01977]
* MICA_459: 23S ribosomal RNA [K01980]
* MICA_460: 5S ribosomal RNA [K01985]
* rpsA (MICA_144): ribosomal protein S1 [K02945]
* rpsB (MICA_1339): ribosomal protein S2 [K02967]
* rpsC (MICA_2128): ribosomal protein S3 [K02982]
* rpsD (MICA_1577): ribosomal protein S4 [K02986]
* rpsE (MICA_2117): ribosomal protein S5 [K02988]
* rpsF (MICA_2305): ribosomal protein S6 [K02990]
* rpsG (MICA_2138): ribosomal protein S7 [K02992]
* MICA_2120: ribosomal S8 family protein [K02994]
* MICA_1028: ribosomal S9/S16 family protein [K02996]
* rpsJ (MICA_2135): ribosomal protein S10 [K02946]
* MICA_2110: ribosomal S11 family protein [K02948]
* rpsL (MICA_2139): ribosomal protein S12 [K02950]
* rpsM (MICA_2111): 30S ribosomal protein S13 [K02952]
* MICA_2121: ribosomal S14p/S29e family protein [K02954]
* rpsO (MICA_1109): ribosomal protein S15 [K02956]
* rpsP (MICA_1517): ribosomal protein S16 [K02959]
* MICA_2125: ribosomal S17 family protein [K02961]
* rpsR (MICA_2304): ribosomal protein S18 [K02963]
* rpsS (MICA_2130): ribosomal protein S19 [K02965]
* rpsT (MICA_374): ribosomal protein S20 [K02968]
* rpsU (MICA_722): ribosomal protein S21 [K02970]
* rplA (MICA_2151): ribosomal protein L1 [K02863]
* rplB (MICA_2131): ribosomal protein L2 [K02886]
* MICA_2134: ribosomal L3 family protein [K02906]
* rplD (MICA_2133): 50S ribosomal protein L4 [K02926]
* MICA_2122: ribosomal L5 family protein [K02931]
* rplF (MICA_2119): 50S ribosomal protein L6 [K02933]
* rplI (MICA_2303): ribosomal protein L9 [K02939]
* rplJ (MICA_2147): 50S ribosomal protein L10 [K02864]
* rplK (MICA_2152): ribosomal protein L11 [K02867]
* rplL (MICA_2146): ribosomal protein L7/L12 [K02935]
* rplM (MICA_1027): ribosomal protein L13 [K02871]
* rplN (MICA_2124): ribosomal protein L14 [K02874]
* rplO (MICA_2115): ribosomal protein L15 [K02876]
* rplP (MICA_2127): ribosomal protein L16 [K02878]
* rplQ (MICA_2108): ribosomal protein L17 [K02879]
* rplR (MICA_2118): ribosomal protein L18 [K02881]
* rplS (MICA_1522): ribosomal protein L19 [K02884]
* rplT (MICA_2238): ribosomal protein L20 [K02887]
* rplU (MICA_1213): ribosomal protein L21 [K02888]
* rplV (MICA_2129): ribosomal protein L22 [K02890]
* MICA_2132: ribosomal L23 family protein [K02892]
* rplX (MICA_2123): ribosomal protein L24 [K02895]
* MICA_939: ribosomal protein L25, Ctc-form [K02897]
* rpmA (MICA_1212): ribosomal protein L27 [K02899]
* rpmB (MICA_1062): ribosomal protein L28 [K02902]
* rpmC (MICA_2126): ribosomal protein L29 [K02904]
* rpmD (MICA_2116): ribosomal protein L30 [K02907]
* rpmE (MICA_1160): ribosomal protein L31 [K02909]
* rpmF (MICA_997): ribosomal protein L32 [K02911]
* rpmG (MICA_1954): ribosomal protein L33 [K02913]
* rpmH (MICA_2413): ribosomal protein L34 [K02914]
* rpmI (MICA_2237): ribosomal protein L35 [K02916]
* rpmJ (MICA_1868): ribosomal protein L36 [K02919]
